L-leucine biosynthesis in Streptomyces capillispiralis

Class: Amino-acid biosynthesis. Proteins placed by automatic annotation (unreviewed entries).

Sub-pathway: L-leucine from 3-methyl-2-oxobutanoate
Step 1 of 4: 2-isopropylmalate synthase (EC 2.3.3.13). Genes: leuA (FHX78_114591, A0A561TKD2)
  3-methyl-2-oxobutanoate + acetyl-CoA + H2O = (2S)-2-isopropylmalate + CoA + H(+) [RHEA:21524]
Step 2 of 4: 3-isopropylmalate dehydratase (EC 4.2.1.33). Genes: leuD (FHX78_111942, A0A561TD12), leuC (FHX78_111943, A0A561TD18)
  (2R,3S)-3-isopropylmalate = (2S)-2-isopropylmalate [RHEA:32287]
Step 3 of 4: 3-isopropylmalate dehydrogenase (EC 1.1.1.85). Genes: leuB (FHX78_111978, A0A561TD38)
  (2R,3S)-3-isopropylmalate + NAD(+) = 4-methyl-2-oxopentanoate + CO2 + NADH [RHEA:32271]
Step 4 of 4: branched-chain-amino-acid transaminase (EC 2.6.1.42). Genes: FHX78_111977 (A0A561TD43)
  L-leucine + 2-oxoglutarate = 4-methyl-2-oxopentanoate + L-glutamate [RHEA:18321]
  L-isoleucine + 2-oxoglutarate = (S)-3-methyl-2-oxopentanoate + L-glutamate [RHEA:24801]
  L-valine + 2-oxoglutarate = 3-methyl-2-oxobutanoate + L-glutamate [RHEA:24813]
